# Protein homeostasis > protein quality control > smallHsp holdase chaperone activities > class-M-I protein

Organism: Solanum lycopersicum
Source: MapMan bin assignment (PLAZA 5.0)

Genes assigned to this bin (1):
- Solyc08g078700.2

Identifier: 19.1.8.8
Parent bin: Protein homeostasis > protein quality control > smallHsp holdase chaperone activities
